Pag.B10G000802.4.v3.1
Organism: Populus alba x Populus glandulosa

Ligands in cell-cell communication lists:
Pag.A08G001490.1.v3.1: listed by PlantPhoneDB; from orthologs
Pag.B08G001396.1.v3.1: listed by PlantPhoneDB; from orthologs
Pag.B12G000616.1.v3.1: listed by PlantPhoneDB; from orthologs